Organism: Asparagus officinalis
Source: MapMan bin assignment (PLAZA 5.0)

Subcomplex (3):
evm.TU.AsparagusV1_02.1904.V1.1, evm.TU.AsparagusV1_04.1171.V1.1, evm.TU.AsparagusV1_05.2961.V1.1

NSE1-NSE3-NSE4 subcomplex (5):
evm.TU.AsparagusV1_01.208.V1.1, evm.TU.AsparagusV1_02.1305.V1.1, evm.TU.AsparagusV1_03.251.V1.1, evm.TU.AsparagusV1_05.1463.V1.1, evm.TU.AsparagusV1_05.2400.V1.1

NSE5-NSE6 subcomplex (2):
evm.TU.AsparagusV1_01.3061.V1.1 evm.TU.AsparagusV1_04.308.V1.1

MapMan bin: DNA damage response > homologous recombination repair (HR) > Smc5-Smc6 complex
Identifier: 14.3.6
Parent bin: DNA damage response > homologous recombination repair (HR)
Child terms with annotated genes: DNA damage response > homologous recombination repair (HR) > Smc5-Smc6 complex > NSE2-SMC5-SMC6 subcomplex (3); DNA damage response > homologous recombination repair (HR) > Smc5-Smc6 complex > NSE1-NSE3-NSE4 subcomplex (5); DNA damage response > homologous recombination repair (HR) > Smc5-Smc6 complex > NSE5-NSE6 subcomplex (2)
